Pectin degradation in Photobacterium andalusiense

Class: Glycan metabolism. Proteins placed by automatic annotation (unreviewed entries).

Sub-pathway: 2-dehydro-3-deoxy-D-gluconate from pectin
Step 4 of 5: 5-dehydro-4-deoxy-D-glucuronate isomerase (EC 5.3.1.17). Genes: kduI (PAND9192_02148, A0A1Y6MI57)
  5-dehydro-4-deoxy-D-glucuronate = 3-deoxy-D-glycero-2,5-hexodiulosonate [RHEA:23896]
